# RNA polymerase - Xanthomonas tesorieronis
KEGG pathway xts03020
Organism: Xanthomonas tesorieronis (Prokaryotes > Bacteria > other Gammaproteobacteria > Xanthomonas)
Projected from a reference pathway through KEGG orthologs, so not all of it need apply to this organism.
Only part of this genome's gene assignments is listed here.
Class: Genetic Information Processing > Transcription

## Genes
* rpoA (AB3X08_17075): DNA-directed RNA polymerase subunit alpha [K03040; EC 2.7.7.6]
* rpoB (AB3X08_17230): DNA-directed RNA polymerase subunit beta [K03043; EC 2.7.7.6]
* rpoC (AB3X08_17225): DNA-directed RNA polymerase subunit beta' [K03046; EC 2.7.7.6]
* rpoZ (AB3X08_04905): DNA-directed RNA polymerase subunit omega [K03060; EC 2.7.7.6]
